1D-myo-inositol hexakisphosphate biosynthesis III (Spirodela polyrrhiza)

Organism: Zea mays NC358
Source: MaizeGDB_E2P2_NC358 E2P2 pathway table (computationally predicted pathway/genome database)

Steps:
1. D-glucopyranose 6-phosphate => 1D-myo-inositol 3-monophosphate (EC 5.5.1.4; MYO-INOSITOL-1-PHOSPHATE-SYNTHASE-RXN)
   enzyme: inositol-3-phosphate synthase, encoded by Zm00037ab008670, Zm00037ab027720, Zm00037ab226070, Zm00037ab254320, Zm00037ab280670, Zm00037ab340220, Zm00037ab404760, Zm00037ab412790
2. myo-inositol + ATP => H+ + 1D-myo-inositol 3-monophosphate + ADP (EC 2.7.1.64; MYO-INOSITOL-1-KINASE-RXN)
   enzyme: inositol 3-kinase, encoded by Zm00037ab056760
3. 1D-myo-inositol 3-monophosphate + ATP => H+ + D-myo-inositol (3,4)-bisphosphate + ADP (RXN-7202)
   no enzyme is linked to this step in the database
   follows step 1
4. D-myo-inositol (3,4)-bisphosphate + ATP => H+ + D-myo-inositol (3,4,6)-trisphosphate + ADP (RXN-7203)
   no enzyme is linked to this step in the database
5. D-myo-inositol (3,4,6)-trisphosphate + ATP => H+ + D-myo-inositol (3,4,5,6)-tetrakisphosphate + ADP (RXN-7204)
   no enzyme is linked to this step in the database
6. D-myo-inositol (3,4,5,6)-tetrakisphosphate + ATP => H+ + D-myo-inositol 1,3,4,5,6-pentakisphosphate + ADP (EC 2.7.1.134; 2.7.1.134-RXN)
   enzyme: inositol-tetrakisphosphate 1-kinase, encoded by Zm00037ab006700, Zm00037ab024650, Zm00037ab025590, Zm00037ab039490, Zm00037ab056160, Zm00037ab097090, Zm00037ab216500, Zm00037ab217990, Zm00037ab236910, Zm00037ab243960, Zm00037ab281830, Zm00037ab322810, Zm00037ab325480, Zm00037ab377360, Zm00037ab402940
7. ATP + D-myo-inositol 1,3,4,5,6-pentakisphosphate => ADP + phytate + H+ (EC 2.7.1.158; RXN-7163)
   enzyme: inositol-pentakisphosphate 2-kinase, encoded by Zm00037ab067670, Zm00037ab295740, Zm00037ab437520

Genes (27): Zm00037ab008670, Zm00037ab027720, Zm00037ab226070, Zm00037ab254320, Zm00037ab280670, Zm00037ab340220, Zm00037ab404760, Zm00037ab412790, Zm00037ab056760, Zm00037ab006700, Zm00037ab024650, Zm00037ab025590, Zm00037ab039490, Zm00037ab056160, Zm00037ab097090, Zm00037ab216500, Zm00037ab217990, Zm00037ab236910, Zm00037ab243960, Zm00037ab281830, Zm00037ab322810, Zm00037ab325480, Zm00037ab377360, Zm00037ab402940, Zm00037ab067670, Zm00037ab295740, Zm00037ab437520

Identifier: PWY-4661
Synonyms: lipid-independent phytic acid biosynthesis; lipid-independent InsP6 biosynthesis; lipid-independent phytate biosynthesis; hexakisphosphate biosynthesis (lipid-independent); phytate biosynthesis
Pathway class: Phytate Biosynthesis
Linked pathways: myo-inositol -> myo-inositol biosynthesis
Evidence in the reference record: computational

Summary (from the reference record of this pathway):
General Information: Phytate (phytic acid) is the most abundant myo-inositol phosphate (hexakisphosphate) in plant cells. Phytate serves as a storage form of myo-inositol, phosphate and mineral nutrients for utilization during seed germination and seedling growth. It is deposited within single-membrane storage organelles referred to as protein bodies and is usually present as mixed complexes with minerals (K+, Mg2+, Ca2+, Fe2+, Zn2+) known as phytin [PMID 11590064, 8744268]. Up to 80% of the total seed phosphorus is stored in phytin [PMID 15700415]. Although phytate is found in large quantities in seeds, it is also present in other plant tissues and organs such as pollen, roots, tuber and turions (for review see [PMID 14568069]). The potential of phytate to form very stable complexes with mineral and proteins confers upon this molecule its notorious antinutritional properties. Humans and monogastric animals lack the hydrolytic phytases in their digestive tract. Therefore, the high concentrations of phytate in food grains and its ability to chelate mineral cations compromise mineral absorption. Undigested phytate in animal waste also contributes to eutrophication and environmental phosphorus pollution [PMID 11590064, 11906835]. Currently, little is known of the biosynthesis of phytate. There appears to be several routes of synthesis: a lipid-dependent route which uses Ins(1,4,5)P3 produced from phosphatidylinositol 4,5-biphosphate hydrolysis by phospholipase C, and a lipid-independent route relying on the phosphorylation of myo-inositol or Ins(3)P. This Pathway in Plants: To date the biosynthesis of phytate following this pathway has only been fully reported in the aquatic monocotyledonous plant Spirodela polyrhiza [PMID 8660287] and differs from that reported in the slime mould Dictyostelium discoideum (which goes via Ins(3,4,5)P3 instead of Ins(3,4,6)P3 in this pathway). The sequence of conversions from Ins(3)P1 to phytate has been evidenced by feeding radiolabeled inositol phosphates to Spirodela polyrhiza. No enzymes are available for this organism. Several enzymes have been characterized in maize where this pathway is likely to occur [PMID 15237968, 12586875, 15918884]. Ins(3)P1 can be obtained from two different routes: the conversion of glucose-6-phosphate or myo-inositol. The first reaction is performed by an Ins(3)P1 synthase (MIPS) [PMID 15237968]. The second reaction is catalyzed by a myo-inositol kinase [PMID 15918884]. The enzymes allowing the conversion of Ins(3)P1 to phytate in this pathway have not been characterized in great detail as yet. However a myo-inositol polyphosphate kinase has been detected in maize which phosphorylates Ins(3,4,5,6)P4. Unfortunately, the exact nature of the kinase activity of this enzyme is not yet know as the reaction product have not been characterized [PMID 12586875].
